AGORA2 Coprococcus sp HPP0074: Arginine and proline metabolism
Organism: Coprococcus sp HPP0074
14 reactions and 17 genes.

reaction | equation | compartment | EC | gene rule | PMID
5-Aminopentanoate:lipoate oxidoreductase (cyclizing) | 5-Aminopentanoate + Lipoate <-> dihydrolipoate + H+ + D-proline | cytosol | 1.4.1.12, 1.21.4.1 | HMPREF1215_RS14790 or (HMPREF1215_RS10525 or HMPREF1215_RS10550 or HMPREF1215_RS10545) or (HMPREF1215_RS10545 or HMPREF1215_RS10525 or HMPREF1215_RS10550) | -
proline racemase | L-proline <-> D-proline | cytosol | 5.1.1.4 | HMPREF1215_RS10510 | -
5-deoxyadenosine nuclosidase | 5-Deoxyadenosine + H2O -> 5-deoxyribose + Adenine | cytosol | - | - | -
acetylornithine transaminase | N(2)-acetyl-L-ornithine + 2-Oxoglutarate <-> 2-acetamido-5-oxopentanoate + L-glutamate | cytosol | 2.6.1.11 | HMPREF1215_RS06335 | -
ornithine transacetylase | N(2)-acetyl-L-ornithine + L-glutamate <-> N-acetyl-L-glutamate(2-) + Ornithine | cytosol | 2.3.1.35 | HMPREF1215_RS06345 | -
acetylglutamate kinase | N-acetyl-L-glutamate(2-) + ATP -> N-acetyl-L-gamma-glutamyl phosphate(3-) + ADP | cytosol | 2.7.2.8 | HMPREF1215_RS06340 | -
Adenosylmethionine Decarboxylase | S-Adenosyl-L-methionine + H+ -> S-Adenosylmethioninamine + CO2 | cytosol | 4.1.1.50 | HMPREF1215_RS01115 | -
arginine decarboxylase | L-arginine + H+ -> agmatinium(2+) + CO2 | cytosol | 4.1.1.19 | HMPREF1215_RS01120 | -
agmatinase | agmatinium(2+) + H2O -> Putrescine + Urea | cytosol | 3.5.3.11 | HMPREF1215_RS01130 | -
L-Erythro-4-Hydroxyglutamate:2-Oxoglutarate Aminotransferase | 2-Oxoglutarate + erythro-4-hydroxy-L-glutamate(1-) -> 4-hydroxy-2-oxoglutarate(2-) + L-glutamate | cytosol | 2.6.1.1 | HMPREF1215_RS00590 or HMPREF1215_RS10980 | -
2-dehydro-3-deoxy-phosphogluconate aldolase | 4-hydroxy-2-oxoglutarate(2-) <-> glyoxylate + Pyruvate | cytosol | 4.1.2.14 | HMPREF1215_RS08240 and HMPREF1215_RS08240 | -
methylthioadenosine nucleosidase | 5-Methylthioadenosine + H2O -> 5-Methylthio-D-ribose + Adenine | cytosol | 3.2.2.16 | (HMPREF1215_RS12015 or HMPREF1215_RS09975) and (HMPREF1215_RS09975 or HMPREF1215_RS12015) | -
L-ProlineNADP+ 5-oxidoreductase | NADP+ + L-proline <-> 1-Pyrroline-5-carboxylate + 2 H+ + NADPH | cytosol | 1.5.1.2 | HMPREF1215_RS08055 | -
L-ProlineNAD+ 5-Oxidoreductase | NAD+ + L-proline -> 1-Pyrroline-5-carboxylate + 2 H+ + NADH | cytosol | 1.5.1.2, 1.5.99.8 | HMPREF1215_RS08055 | -